RNA processing > organelle machinery > ribonuclease activities > exoribonuclease (RNase R)
Eragrostis curvula, MapMan bin assignment (PLAZA 5.0)

Identifier: 16.11.1.2
Parent bin: RNA processing > organelle machinery > ribonuclease activities

Genes assigned to this bin (2):
- EJB05_18722
- EJB05_18735
